Organism: Paracidovorax avenae ATCC 19860. Proteins placed by automatic annotation (unreviewed entries).

Sub-pathway: GMP from XMP (L-Gln route)
Step 1 of 1: GMP synthase (glutamine-hydrolyzing) (EC 6.3.5.2). Genes: guaA (Acav_1871, F0Q7B3)
  XMP + L-glutamine + ATP + H2O = GMP + L-glutamate + AMP + diphosphate + 2 H(+) [RHEA:11680]

Pathway: GMP biosynthesis (purine metabolism) in Paracidovorax avenae ATCC 19860.
